# Benzoate degradation - Staphylococcus epidermidis RP62A (MRSE)
KEGG pathway ser00362
Organism: Staphylococcus epidermidis RP62A (MRSE) (Prokaryotes > Bacteria > Bacilli > Staphylococcus)
Derived from the reference map by orthology, which does not show that the pathway is active here.
Class: Metabolism > Xenobiotics biodegradation and metabolism

Reactions:
  Catechol => 2-Hydroxymuconate semialdehyde. Catechol + Oxygen <=> 2-Hydroxymuconate semialdehyde (R00816, EC 1.13.11.2). Catalysed by catechol 2,3-dioxygenase: SERP0760, SERP2083.
  2-Hydroxy-2,4-pentadienoate => 4-Hydroxy-2-oxopentanoate. 2-Hydroxy-2,4-pentadienoate + H2O <=> 4-Hydroxy-2-oxopentanoate (R02601, EC 4.2.1.80). Catalysed by 2-keto-4-pentenoate hydratase: SERP0061.
  2-Hydroxymuconate <=> gamma-Oxalocrotonate (R03966, EC 5.3.2.6). Catalysed by 4-oxalocrotonate tautomerase: dmpI (SERP0934).
  Acetoacetyl-CoA => Acetyl-CoA. 2 Acetyl-CoA <=> CoA + Acetoacetyl-CoA (R00238, EC 2.3.1.9). Catalysed by acetyl-CoA C-acetyltransferase: SERP0032, SERP0220.
  3-Sulfocatechol => 2-Hydroxymuconate. 3-Sulfocatechol + Oxygen + H2O <=> 2-Hydroxymuconate + Sulfite (R07795, EC 1.13.11.2). Catalysed by catechol 2,3-dioxygenase: SERP0760, SERP2083.
